Pathway: Biosynthesis of unsaturated fatty acids - Burkholderia glumae BGR1
KEGG pathway bgl01040
Organism: Burkholderia glumae BGR1 (Prokaryotes > Bacteria > Betaproteobacteria > Burkholderia)
The steps and any description are KEGG's general ones. This genome's genes are matched to them by orthology.
Class: Metabolism > Lipid metabolism

[Reactions]
* Palmitoyl-CoA => Hexadecanoic acid. Palmitoyl-CoA + H2O <=> CoA + Hexadecanoic acid (R01274, EC 3.1.2.2, 3.1.2.-). Catalysed by acyl-CoA thioesterase I: bglu_1g13570; acyl-CoA thioesterase: bglu_1g30660.
* Stearoyl-CoA => Oleoyl-CoA. Stearoyl-CoA + 2 Ferrocytochrome b5 + Oxygen + 2 H+ <=> Oleoyl-CoA + 2 Ferricytochrome b5 + 2 H2O (R02222, EC 1.14.19.1). Catalysed by stearoyl-CoA desaturase (Delta-9 desaturase): bglu_1g28730.
* Palmitoyl-CoA => Palmitoleoyl-CoA. Palmitoyl-CoA + 2 Ferrocytochrome b5 + Oxygen + 2 H+ <=> Palmitoleoyl-CoA + 2 Ferricytochrome b5 + 2 H2O (R12173, EC 1.14.19.1). Catalysed by stearoyl-CoA desaturase (Delta-9 desaturase): bglu_1g28730.
